Leukocyte transendothelial migration - Herpailurus yagouaroundi (jaguarundi)
KEGG pathway pyu04670
Organism: Herpailurus yagouaroundi (jaguarundi) (Eukaryotes > Animals > Mammals > Carnivora)
Derived from the reference map by orthology, which does not show that the pathway is active here.
Class: Organismal Systems > Immune system

Leukocyte migaration from the blood into tissues is vital for immune surveillance and inflammation. During this diapedesis of leukocytes, the leukocytes bind to endothelial cell adhesion molecules (CAM) and then migrate across the vascular endothelium. A leukocyte adherent to CAMs on the endothelial cells moves forward by leading-edge protrusion and retraction of its tail. In this process, alphaL /beta2 integrin activates through Vav1, RhoA, which subsequently activates the kinase p160ROCK. ROCK activation leads to MLC phosphorylation, resulting in retraction of the actin cytoskeleton. Moreover, Leukocytes activate endothelial cell signals that stimulate endothelial cell retraction during localized dissociation of the endothelial cell junctions. ICAM-1-mediated signals activate an endothelial cell calcium flux and PKC, which are required for ICAM-1 dependent leukocyte migration. VCAM-1 is involved in the opening of the "endothelial passage" through which leukocytes can extravasate. In this regard, VCAM-1 ligation induces NADPH oxidase activation and the production of reactive oxygen species (ROS) in a Rac-mediated manner, with subsequent activation of matrix metallopoteinases and loss of VE-cadherin-mediated adhesion.

[Interactions and regulation (reference wiring, genes placed by orthology)]
RAPGEF4/RAPGEF3 activates the complex of RAP1A/RAP1B + RASSF5.
The complex of RAP1A/RAP1B + RASSF5 activates the complex of ITGB1 + ITGA4, the complex of ITGAL + ITGB2 and the complex of 121022168 [ITGAM] + ITGB2.
The complex of ITGAL + ITGB2 activates VAV1/VAV2/VAV3.
The complex of ITGAL + ITGB2 acts indirectly on PTK2B.
VAV1/VAV2/VAV3 activates RHOA.
RHOA activates ROCK1/ROCK2.
ROCK1/ROCK2 activates MYL2 group (MYL2, MYL5, MYL7, MYL9, MYL10, MYL11, 121033141 [MYL12], 121033142 [MYL12]).
PTK2B acts indirectly on VAV1/VAV2/VAV3.
VAV1/VAV2/VAV3 activates RAC2, CDC42/121017794 [CDC42] and RAC1.
JAM3 binds the complex of ITGB2 + 121022168 [ITGAM].
F11R binds the complex of ITGB2 + ITGAL.
VCAM1 binds the complex of ITGB1 + ITGA4 and EZR/121024046 [MSN]/121024395 [MSN].
VCAM1 acts indirectly on PIK3CD group (PIK3CD, PIK3CB, PIK3CA, PIK3R2, PIK3R1, PIK3R3).
EZR/121024046 [MSN]/121024395 [MSN] acts indirectly on ACTB/ACTG1.
PIK3CD group acts indirectly on RAC1.
RAC1 activates the complex of CYBB + CYBA + NCF2 + NCF1 + NCF4.
EZR/121024046 [MSN]/121024395 [MSN] binds ICAM1.
ICAM1 binds the complex of ITGAL + ITGB2.
ICAM1 activates PLCG1/PLCG2.
ICAM1 acts indirectly on RHOA.
RHOA acts indirectly on PTK2, PXN and BCAR1.
ROCK1/ROCK2 activates MYL2 group by phosphorylation.
MYL2 group activates ACTB/ACTG1.
ACTB/ACTG1 binds CTNNA1/CTNNA2/CTNNA3.
CTNNA1/CTNNA2/CTNNA3 binds CTNNB1.
THY1 binds the complex of 121022168 [ITGAM] + ITGB2.
THY1 inhibits ARHGAP35/ARHGAP5.
ARHGAP35/ARHGAP5 inhibits RHOA.
CXCL12 binds CXCR4.
CXCR4 binds GNAI2/GNAI3/GNAI1.
CXCR4 acts indirectly on PTK2B.
GNAI2/GNAI3/GNAI1 activates PIK3CD group.
PIK3CD group activates ITK/TXK.
ITK/TXK activates VAV1/VAV2/VAV3.
JAM2 binds the complex of ITGB1 + ITGA4.
CD99/CD99L2 binds CD99/CD99L2.
PECAM1 binds CTNNB1.
PECAM1 dissociates from PECAM1.
PRKCA/PRKCB/PRKCG acts indirectly on PTK2, PXN and BCAR1.
RAP1A/RAP1B inhibits RHOA and SIPA1.
RAP1A/RAP1B binds AFDN.
CLDN20 group (CLDN20, CLDN7, CLDN15, CLDN3, CLDN4, CLDN6, CLDN9, CLDN5, CLDN34, CLDN2, CLDN19, CLDN12, CLDN18, CLDN11, CLDN1, CLDN16, CLDN25, CLDN14, CLDN8, CLDN17, CLDN10, CLDN22, CLDN23, OCLN, ESAM, 121024058 [CLDN], 121025175 [CLDN], 121039650 [CLDN]) binds CLDN20 group.
CDH5 binds CTNND1 and CTNNB1.
CDH5 dissociates from CDH5.

[Genes]
PIK3CD (121020585): phosphatidylinositol 4,5-bisphosphate 3-kinase catalytic subunit delta isoform isoform X1 [K00922; EC 2.7.1.153]
PIK3CB (121033733): phosphatidylinositol 4,5-bisphosphate 3-kinase catalytic subunit beta isoform [K00922; EC 2.7.1.153]
PIK3CA (121034018): phosphatidylinositol 4,5-bisphosphate 3-kinase catalytic subunit alpha isoform [K00922; EC 2.7.1.153]
PLCG1 (121012188): 1-phosphatidylinositol 4,5-bisphosphate phosphodiesterase gamma-1 isoform X1 [K01116; EC 3.1.4.11]
MMP2 (121045318): 72 kDa type IV collagenase [K01398; EC 3.4.24.24]
MMP9 (121012098): matrix metalloproteinase-9 [K01403; EC 3.4.24.35]
CTNNB1 (121033506): catenin beta-1 isoform X1 [K02105]
PIK3R2 (121011002): phosphatidylinositol 3-kinase regulatory subunit beta [K02649]
PIK3R1 (121014969): phosphatidylinositol 3-kinase regulatory subunit alpha isoform X1 [K02649]
PIK3R3 (121027050): phosphatidylinositol 3-kinase regulatory subunit gamma [K02649]
PRKCA (121015308): protein kinase C alpha type isoform X1 [K02677; EC 2.7.11.13]
CXCR4 (121030500): C-X-C chemokine receptor type 4 [K04189]
RAPGEF4 (121030705): rap guanine nucleotide exchange factor 4 isoform X1 [K04351]
RAP1A (121027680): ras-related protein Rap-1A isoform X1 [K04353]
RAC1 (121017559): ras-related C3 botulinum toxin substrate 1 isoform X1 [K04392]
121017794: cell division control protein 42 homolog [K04393]
CDC42 (121022813): cell division control protein 42 homolog isoform X1 [K04393]
MAPK11 (121024845): mitogen-activated protein kinase 11 [K04441; EC 2.7.11.24]
MAPK14 (121029354): mitogen-activated protein kinase 14 isoform X1 [K04441; EC 2.7.11.24]
MAPK13 (121029356): mitogen-activated protein kinase 13 isoform X1 [K04441; EC 2.7.11.24]
MAPK12 (121040120): mitogen-activated protein kinase 12 [K04441; EC 2.7.11.24]
RHOA (121011198): transforming protein RhoA [K04513]
ROCK1 (121033118): rho-associated protein kinase 1 isoform X1 [K04514; EC 2.7.11.39]
GNAI2 (121011233): guanine nucleotide-binding protein G(i) subunit alpha-2 [K04630]
GNAI3 (121027636): guanine nucleotide-binding protein G(i) subunit alpha-3 [K04630]
GNAI1 (121028803): guanine nucleotide-binding protein G(i) subunit alpha-1 [K04630]
CTNND1 (121043396): catenin delta-1 isoform X1 [K05690]
CTNNA1 (121010770): catenin alpha-1 [K05691]
CTNNA2 (121019187): catenin alpha-2 isoform X1 [K05691]
CTNNA3 (121036689): catenin alpha-3 [K05691]
ACTB (121017536): actin, cytoplasmic 1 [K05692]
ACTG1 (121018052): actin, cytoplasmic 2 [K05692]
ACTN4 (121011499): alpha-actinin-4 isoform X1 [K05699]
ACTN1 (121031963): alpha-actinin-1 isoform X1 [K05699]
VCL (121036807): vinculin isoform X1 [K05700]
AFDN (121013486): afadin [K05702]
ITGAL (121022236): integrin alpha-L isoform X1 [K05718]
ITGB1 (121014630): integrin beta-1 isoform X1 [K05719]
PTK2 (121043038): focal adhesion kinase 1 isoform X1 [K05725; EC 2.7.10.2]
BCAR1 (121009797): breast cancer anti-estrogen resistance protein 1 isoform X1 [K05726]
VAV1 (121014117): proto-oncogene vav [K05730]
VAV2 (121021239): guanine nucleotide exchange factor VAV2 [K05730]
VAV3 (121027595): guanine nucleotide exchange factor VAV3 isoform X1 [K05730]
ARHGAP35 (121018669): rho GTPase-activating protein 35 isoform X1 [K05732]
PXN (121010235): paxillin isoform X1 [K05760]
121024046: moesin [K05763]
121024395: moesin-like [K05763]
PLCG2 (121009974): 1-phosphatidylinositol 4,5-bisphosphate phosphodiesterase gamma-2 [K05859; EC 3.1.4.11]
PTK2B (121022204): protein-tyrosine kinase 2-beta isoform X1 [K05871; EC 2.7.10.2]
CLDN20 (121013279): claudin-20 [K06087]
CLDN7 (121016022): claudin-7 [K06087]
CLDN15 (121017665): claudin-15 [K06087]
CLDN3 (121017734): claudin-3 [K06087]
CLDN4 (121017736): claudin-4 [K06087]
CLDN6 (121019637): claudin-6 isoform X1 [K06087]
CLDN9 (121019638): claudin-9 isoform X1 [K06087]
CLDN5 (121023284): claudin-5 [K06087]
121024058: LOW QUALITY PROTEIN: claudin-34-like [K06087]
CLDN34 (121025164): claudin-34 [K06087]
121025175: putative claudin-24 [K06087]
CLDN2 (121025710): claudin-2 [K06087]
CLDN19 (121026959): claudin-19 [K06087]
CLDN12 (121027994): claudin-12 [K06087]
CLDN18 (121033719): claudin-18 [K06087]
CLDN11 (121033983): claudin-11 [K06087]
CLDN1 (121034150): claudin-1 [K06087]
CLDN16 (121034151): LOW QUALITY PROTEIN: claudin-16 [K06087]
CLDN25 (121035240): putative claudin-25 [K06087]
CLDN14 (121035951): claudin-14 isoform X1 [K06087]
CLDN8 (121036027): claudin-8 [K06087]
CLDN17 (121036028): claudin-17 [K06087]
CLDN10 (121037791): claudin-10 isoform X1 [K06087]
121039650: putative claudin-24 [K06087]
CLDN22 (121039651): claudin-22 [K06087]
CLDN23 (121039768): claudin-23 [K06087]
OCLN (121014779): occludin [K06088]
F11R (121015492): junctional adhesion molecule 1 [K06089]
VASP (121018618): vasodilator-stimulated phosphoprotein isoform X1 [K06274]
121022168: integrin alpha-M-like isoform X1 [K06461]
ITGB2 (121035856): integrin beta-2 isoform X1 [K06464]
PECAM1 (121015282): platelet/endothelial cell adhesion molecule [K06471]
ITGA4 (121030775): integrin alpha-4 isoform X1 [K06483]
ICAM1 (121013964): intercellular adhesion molecule 1 isoform X1 [K06490]
THY1 (121035520): thy-1 membrane glycoprotein [K06514]
CD99 (121020209): CD99 antigen [K06520]
CD99L2 (121025008): CD99 antigen [K06520]
VCAM1 (121027565): vascular cell adhesion protein 1 isoform X1 [K06527]
CDH5 (121045402): cadherin-5 [K06533]
JAM2 (121036055): junctional adhesion molecule 2 [K06735]
JAM3 (121035660): junctional adhesion molecule 3 [K06785]
ESAM (121035579): endothelial cell adhesion molecule [K06787]
PTPN11 (121010320): tyrosine-protein phosphatase non-receptor type 11 isoform X1 [K07293; EC 3.1.3.48]
121018849: tyrosine-protein phosphatase non-receptor type 11 [K07293; EC 3.1.3.48]
ITK (121009837): IL2-inducible T-cell kinase [K07363; EC 2.7.10.2]
RAP1B (121040776): ras-related protein Rap-1b [K07836]
RAC2 (121040395): ras-related C3 botulinum toxin substrate 2 isoform X1 [K07860]
RHOH (121036695): Ras homolog gene family, member H [K07873]
EZR (121013243): LOW QUALITY PROTEIN: ezrin [K08007]
CYBA (121009924): cytochrome b-245 light chain [K08009]
NCF2 (121011829): neutrophil cytosol factor 2 [K08010]
NCF1 (121017757): neutrophil cytosol factor 1 isoform X1 [K08011]
NCF4 (121040404): neutrophil cytosol factor 4 isoform X1 [K08012]
SIPA1 (121023957): signal-induced proliferation-associated gene 1 [K08013]
RAPGEF3 (121038668): rap guanine nucleotide exchange factor 3 [K08014]
RASSF5 (121021586): ras association domain-containing protein 5 isoform X1 [K08015]
TXK (121036142): tyrosine-protein kinase TXK [K08016; EC 2.7.10.2]
CXCL12 (121036956): stromal cell-derived factor 1 isoform X1 [K10031]
MYL2 (121010339): myosin regulatory light chain 2, ventricular/cardiac muscle isoform [K10351]
MYL5 (121039745): myosin light chain 5 [K12753]
MYL7 (121016943): myosin regulatory light chain 2, atrial isoform isoform X1 [K12754]
MYL9 (121012246): myosin regulatory light polypeptide 9 isoform X1 [K12755]
MYL10 (121017681): myosin regulatory light chain 10 isoform X1 [K12756]
121033141: myosin regulatory light polypeptide 9 isoform X1 [K12757]
121033142: myosin regulatory light chain 12B [K12757]
MYL11 (121022241): myosin regulatory light chain 2, skeletal muscle isoform [K12758]
ARHGAP5 (121031628): rho GTPase-activating protein 5 isoform X1 [K13709]
ROCK2 (121044101): rho-associated protein kinase 2 isoform X1 [K17388; EC 2.7.11.39]
PRKCB (121019369): protein kinase C beta type isoform X1 [K19662; EC 2.7.11.13]
PRKCG (121018827): protein kinase C gamma type isoform X1 [K19663; EC 2.7.11.13]
CYBB (121026003): cytochrome b-245 heavy chain [K21421; EC 1.-.-.-]
